Nitrate reduction (denitrification) in Frigidibacter albus

Class: Nitrogen metabolism. Proteins placed by automatic annotation (unreviewed entries).

Sub-pathway: dinitrogen from nitrate
Step 2 of 4: nitrite reductase (NO-forming) (EC 1.7.2.1). Genes: nirK (GS660_05235, A0A6L8VDW3)
  nitric oxide + Fe(III)-[cytochrome c] + H2O = Fe(II)-[cytochrome c] + nitrite + 2 H(+) [RHEA:15233]
Step 4 of 4: nitrous-oxide reductase (EC 1.7.2.4). Genes: nosZ (GS660_04825, A0A6L8VFR6)
  N2 + 2 Fe(III)-[cytochrome c] + H2O = nitrous oxide + 2 Fe(II)-[cytochrome c] + 2 H(+) [RHEA:43108]
